One subsystem of AGORA2 Bacteroides clarus ERR2230074, a genome-scale metabolic model of Bacteroides clarus ERR2230074, version 2.01: 15 reactions and 28 genes.

reaction | equation | compartment | EC | gene rule | PMID
N-Acetylglucosamine-6-Phosphate Deacetylase | N-acetyl-D-glucosamine 6-phosphate(2-) + H2O → Acetate + D-Glucosamine 6-phosphate | cytosol | 3.5.1.25 | ERR2230074.contigs.RAST.CDS.2085 or ERR2230074.contigs.RAST.CDS.128 | -
Glucosamine-6-Phosphate Deaminase | D-Glucosamine 6-phosphate + H2O → D-Fructose 6-phosphate + Ammonium | cytosol | 3.5.99.6 | ERR2230074.contigs.RAST.CDS.2086 or ERR2230074.contigs.RAST.CDS.1255 | -
Glutamine-Fructose-6-Phosphate Transaminase | D-Fructose 6-phosphate + L-glutamine → D-Glucosamine 6-phosphate + L-glutamate | cytosol | 2.6.1.16 | ERR2230074.contigs.RAST.CDS.2728 | -
Hexosaminidase | N,N-diacetylchitobiose + H2O ⇌ 2 N-acetyl-D-glucosamine | cytosol | 3.2.1.52 | ERR2230074.contigs.RAST.CDS.1445 or ERR2230074.contigs.RAST.CDS.1906 or ERR2230074.contigs.RAST.CDS.66 or ERR2230074.contigs.RAST.CDS.169 or ERR2230074.contigs.RAST.CDS.2262 or ERR2230074.contigs.RAST.CDS.1983 | -
N-Acetylglucosamine 2-Epimerase | N-acetyl-D-glucosamine ⇌ N-acetyl-D-mannosamine | cytosol | 5.1.3.8 | ERR2230074.contigs.RAST.CDS.2279 or ERR2230074.contigs.RAST.CDS.1988 | -
N-acetylneuraminate synthase | N-acetyl-D-mannosamine + H2O + Phosphoenolpyruvate → N-acetylneuraminate + phosphate | cytosol | 2.5.1.56, 4.1.3.19 | ERR2230074.contigs.RAST.CDS.1696 or ERR2230074.contigs.RAST.CDS.624 or ERR2230074.contigs.RAST.CDS.2030 | -
CMP Sialic Acid Synthase | N-acetylneuraminate + CTP → CMP-N-acetyl-beta-neuraminate(2-) + Diphosphate | cytosol | 2.7.7.43 | ERR2230074.contigs.RAST.CDS.2032 or ERR2230074.contigs.RAST.CDS.623 or ERR2230074.contigs.RAST.CDS.2033 | -
UDP-N-acetyl-D-glucosamine 2-epimerase (Hydrolysis) | H2O + UDP-N-acetyl-alpha-D-glucosamine(2-) ⇌ N-acetyl-D-mannosamine + H+ + UDP | cytosol | 3.2.1.183, 5.1.3.14, 5.1.3.7 | ERR2230074.contigs.RAST.CDS.681 or ERR2230074.contigs.RAST.CDS.627 | -
UDP-N-Acetylglucosamine Diphosphorylase | N-Acetyl-D-glucosamine 1-phosphate + H+ + UTP → Diphosphate + UDP-N-acetyl-alpha-D-glucosamine(2-) | cytosol | 2.7.7.23 | - | -
UDP-N-acetylglucosamine 2-epimerase | UDP-N-acetyl-alpha-D-glucosamine(2-) ⇌ UDP-N-acetyl-D-mannosamine | cytosol | 5.1.3.14 | ERR2230074.contigs.RAST.CDS.681 or ERR2230074.contigs.RAST.CDS.627 | -
beta-1,4-N-acetylmannosaminyltransferase | UDP-N-acetyl-D-mannosamine + Undecaprenyl diphospho N-acetyl-glucosamine ⇌ N-Acetyl-beta-D-mannosaminyl-1,4-N-acetyl-D- glucosaminyldiphosphoundecaprenol + H+ + UDP | cytosol | 2.4.1.187 | ERR2230074.contigs.RAST.CDS.1959 | -
UDP-N-Acetylglucosamine 4-Epimerase | UDP-N-acetyl-alpha-D-glucosamine(2-) ⇌ UDP-N-acetyl-D-galactosamine(2-) | cytosol | 5.1.3.7 | ERR2230074.contigs.RAST.CDS.2453 or ERR2230074.contigs.RAST.CDS.1098 | -
UDP-N-acetylglucosamine acyltransferase | (R)-3-Hydroxytetradecanoyl-[acyl-carrier protein] + UDP-N-acetyl-alpha-D-glucosamine(2-) ⇌ acyl carrier protein + UDP-3-O-(3-hydroxytetradecanoyl)-N-acetylglucosamine | cytosol | 2.3.1.129 | ERR2230074.contigs.RAST.CDS.1115 or ERR2230074.contigs.RAST.CDS.3046 | -
UDP-N-acetylglucosamine 1-carboxyvinyltransferase (EC 2.5.1.7) | Phosphoenolpyruvate + UDP-N-acetyl-alpha-D-glucosamine(2-) ⇌ phosphate + UDP-N-acetyl-3-O-(1-carboxyvinyl)-D-glucosamine | cytosol | 2.5.1.7 | ERR2230074.contigs.RAST.CDS.1433 | -
UDPgalactopyranose mutase | UDP-D-galactose(2-) → UDP-D-galacto-1,4-furanose | cytosol | 5.4.99.9 | ERR2230074.contigs.RAST.CDS.1143 | -

Subsystem: Aminosugar metabolism